Pathway: Homologous recombination - Anoxybacillus gonensis
KEGG pathway agn03440
Organism: Anoxybacillus gonensis (Prokaryotes > Bacteria > Bacilli > Anoxybacillus)
Projected from a reference pathway through KEGG orthologs, so not all of it need apply to this organism.
Only part of this genome's gene assignments is listed here.
Class: Genetic Information Processing > Replication and repair

Homologous recombination (HR) is essential for the accurate repair of DNA double-strand breaks (DSBs), potentially lethal lesions. HR takes place in the late S-G2 phase of the cell cycle and involves the generation of a single-stranded region of DNA, followed by strand invasion, formation of a Holliday junction, DNA synthesis using the intact strand as a template, branch migration and resolution. It is investigated that RecA/Rad51 family proteins play a central role. The breast cancer susceptibility protein Brca2 and the RecQ helicase BLM (Bloom syndrome mutated) are tumor suppressors that maintain genome integrity, at least in part, through HR.

Genes:
- AFK25_05920: polynucleotide phosphorylase [K00962; EC 2.7.7.8]
- AFK25_14560: DNA helicase [K02314; EC 5.6.2.3]
- AFK25_10285: DNA primase [K02316; EC 2.7.7.101]
- AFK25_11585: DNA polymerase I [K02335; EC 2.7.7.7]
- AFK25_11665: DNA polymerase III subunit alpha [K02337; EC 2.7.7.7]
- AFK25_00010: DNA polymerase III subunit beta [K02338; EC 2.7.7.7]
- AFK25_10430: DNA polymerase III subunit delta [K02340; EC 2.7.7.7]
- AFK25_00185: DNA polymerase III subunit delta' [K02341; EC 2.7.7.7]
- AFK25_02950: DNA polymerase III [K02342; EC 2.7.7.7]
- AFK25_07850: exonuclease [K02342; EC 2.7.7.7]
- AFK25_00120: DNA polymerase III subunit gamma/tau [K02343; EC 2.7.7.7]
- AFK25_06675: DNA topoisomerase III [K03169; EC 5.6.2.1]
- AFK25_07305: DNA topoisomerase III [K03169; EC 5.6.2.1]
- AFK25_03040: nuclease SbcCD subunit D [K03547]
- AFK25_10835: ATP-dependent DNA helicase RuvB [K03551; EC 5.6.2.4]
- AFK25_10700: hypothetical protein [K03581; EC 3.1.11.5]
- AFK25_10300: DNA recombination protein RecO [K03584]
- AFK25_09125: ATP-dependent DNA helicase [K03654; EC 5.6.2.4]
- AFK25_05495: ATP-dependent DNA helicase [K03655; EC 5.6.2.4]
- AFK25_01370: ATP-dependent DNA helicase PcrA [K03657; EC 5.6.2.4]
- AFK25_03700: ATP-dependent DNA helicase Rep [K03657; EC 5.6.2.4]
- polC (AFK25_05865): DNA polymerase III PolC [K03763; EC 2.7.7.7]
- AFK25_05415: primosomal protein N' [K04066; EC 5.6.2.4]
- AFK25_03035: ATP-dependent helicase [K16898; EC 5.6.2.4, 3.1.-.-]
- AFK25_03030: ATP-dependent helicase [K16899; EC 5.6.2.4, 3.1.-.-]
